Betaine biosynthesis via choline pathway in Pantoea alhagi

Class: Amine and polyamine biosynthesis. Proteins placed by automatic annotation (unreviewed entries).

Sub-pathway: betaine from betaine aldehyde
Step 1 of 1: betaine-aldehyde dehydrogenase (EC 1.2.1.8); choline dehydrogenase (EC 1.1.99.1). Genes: betA (B1H58_17970, A0A1W6B9E8)
  betaine aldehyde + NAD(+) + H2O = glycine betaine + NADH + 2 H(+) [RHEA:15305]
  choline + A = betaine aldehyde + AH2 [RHEA:17433]
Step 1 of 1: betaine-aldehyde dehydrogenase (EC 1.2.1.8). Genes: betB (B1H58_17975, A0A1W6B9K3)
  betaine aldehyde + NAD(+) + H2O = glycine betaine + NADH + 2 H(+) [RHEA:15305]
  betaine aldehyde + NADP(+) + H2O = glycine betaine + NADPH + 2 H(+) [RHEA:30067]

Not placed at a step:
Other members. Genes: betI (B1H58_17980, A0A1W6B9H9)
